Heme A biosynthesis in Heyndrickxia oleronia

Class: Porphyrin-containing compound metabolism. Proteins placed by automatic annotation (unreviewed entries).

Sub-pathway: heme A from heme O
Step 1 of 1: heme a synthase (EC 1.17.99.9). Genes: ctaA (BWZ43_11260, A0A8E2LDP1)
  Fe(II)-heme o + 2 A + H2O = Fe(II)-heme a + 2 AH2 [RHEA:63388]
